Fatty acid biosynthesis
Organism: Canis familiaris. WikiPathways WP357.
This pathway was inferred from Homo sapiens pathway WP357.gpml (WP357_r141717) with a 96.0% conversion rate.
Classified as: fatty acid biosynthetic pathway

The production of fatty acids from acetyl-CoA and NADPH through the use of enzymes known as fatty acid synthases is referred to as fatty acid synthesis. This biological process occurs within the cytoplasm of cells. The majority of acetyl-CoA that is transformed into fatty acids originates from carbohydrates through the glycolytic pathway.

Proteins on this pathway have targeted assays available via the CPTAC Assay Portal.

Interactions (the order is not curated; it follows the arrows of the diagram):
1. Pyruvate leads to Oxaloacetate (catalysed by PC)
2. Pyruvate leads to [TCA cycle]
3. Oxaloacetate leads to [TCA cycle]
4. [TCA cycle] leads to Citrate
5. Citrate leads to Acetyl-CoA (catalysed by ACLY)
6. Acetyl-CoA leads to Acetyl-ACP (catalysed by FASN)
7. Acetyl-CoA leads to Malonyl-CoA (catalysed by (ACACB, ACACA))
8. Acetyl-ACP leads to ACSS2 (catalysed by FASN)
9. ACSS2 leads to Acetoacetyl-ACP
10. Acetoacetyl-ACP leads to Beta-hydroxybutyryl (catalysed by FASN)
11. Beta-hydroxybutyryl leads to Crotonoyl-ACP (catalysed by FASN)
12. Crotonoyl-ACP leads to Butyryl-ACP (catalysed by FASN)
13. Butyryl-ACP leads to Palmitoyl-ACP (dashed line)
14. Butyryl-ACP leads to Malonyl-CoA (dashed line)
15. Palmitoyl-ACP leads to Palmitate (catalysed by FASN)
16. Palmitate leads to 3-ketoacyl-CoA (catalysed by ACAA2)
17. 3-ketoacyl-CoA is converted to 3-L-Hydroxyacyl-CoA (catalysed by HADH; Rhea 22434)
18. 3-L-Hydroxyacyl-CoA leads to Trans-delta2-enoyl-CoA (catalysed by (ECHS1, ECHDC3, ECH1, ECHDC1, ECHDC2))
19. Trans-delta2-enoyl-CoA leads to Acyl-CoA (n+2) (catalysed by (PECR, DECR1, MECR))
20. Acyl-CoA (n+2) leads to Long-chain fatty acid (catalysed by SCD)
21. Long-chain fatty acid leads to Fatty acyl CoA (catalysed by (ACSL6, ACSL3 (LOC119869267), ACSL1, ACSS2, ACSL5, ACSL4))
22. Fatty acyl CoA leads to [Triacylglyceride synthesis pathway] (dashed line)
23. Malonyl-CoA leads to Malonyl-ACP (catalysed by FASN)
24. Malonyl-ACP leads to Acetoacetyl-ACP (catalysed by FASN)

Genes and proteins (22): ACSS2, FASN, ACSL6, ECHS1, PECR, ECHDC3, HADH, LOC119869267, ACSL1, ACLY, SCD, ECH1, ACACB, ACSL5, ACACA, ECHDC1, DECR1, ECHDC2, ACAA2, ACSL4, MECR, PC

Metabolites: Acetoacetyl-ACP (CHEBI:2393), Acetyl-ACP (Wikidata Q59811305), 3-ketoacyl-CoA (CHEBI:57347), Trans-delta2-enoyl-CoA, Palmitoyl-ACP (KEGG Compound C16520), Pyruvate (CHEBI:15361), Oxaloacetate (CHEBI:30744), Butyryl-ACP (CHEBI:3247), Palmitate (Chemspider 440215), Fatty acyl CoA (CHEBI:37554), Long-chain fatty acid (CHEBI:15904), Citrate (Chemspider 29081), Crotonoyl-ACP (KEGG Compound C04618), Beta-hydroxybutyryl, Malonyl-ACP (KEGG Compound C01209), 3-L-Hydroxyacyl-CoA (CHEBI:57318), Malonyl-CoA (CAS 524-14-1), Acyl-CoA (n+2) (CHEBI:17984), Acetyl-CoA (CHEBI:15351)

Linked pathways: TCA cycle; Triacylglyceride synthesis pathway
Diagram labels: Mitochondrion; Cytosol; 6 iterations; Less than 6 iterations
Notes on components:
- 3-ketoacyl-CoA: aka 3-oxo-fatty acyl-CoA(4−)
- Crotonoyl-ACP: aka (3R)-3-Hydroxybutanoyl-[acyl-carrier protein]
- Malonyl-CoA: Used in small tissue samples as [14C] isotope tracer to improve sensiticity of FASN activity. [https://doi.org/10.1515/bchm3.1986.367.2.905]
Literature for components:
- FASN: PMID 3790257
- Malonyl-CoA: PMID 3790257
References:
- Weiss L et al. (1986) Fatty-acid biosynthesis in man, a pathway of minor importance. Purification, optimal assay conditions, and organ distribution of fatty-acid synthase. Biol Chem Hoppe Seyler. PMID 3790257